A KEGG organism pathway
Organism: Leptotrichia alba (Prokaryotes > Bacteria > Fusobacteriota > Leptotrichia)
Projected from a reference pathway through KEGG orthologs, so not all of it need apply to this organism.
Only part of this genome's gene assignments is listed here.

[Reaction sequence 1 (genes listed for only part of it)]
1) 5-Phospho-alpha-D-ribose 1-diphosphate <=> 1-(5-Phospho-D-ribosyl)-ATP. 1-(5-Phospho-D-ribosyl)-ATP + Diphosphate <=> ATP + 5-Phospho-alpha-D-ribose 1-diphosphate (R01071, EC 2.4.2.17). Catalysed by ATP phosphoribosyltransferase: hisG (AB8B28_05755).
2) 1-(5-Phospho-D-ribosyl)-ATP => Phosphoribosyl-AMP. 1-(5-Phospho-D-ribosyl)-ATP + H2O <=> Phosphoribosyl-AMP + Diphosphate (R04035, EC 3.6.1.31). Catalysed by phosphoribosyl-AMP cyclohydrolase / phosphoribosyl-ATP pyrophosphohydrolase: hisIE (AB8B28_05885).
3) Phosphoribosyl-AMP => 5-(5-Phospho-D-ribosylaminoformimino)-1-(5-phosphoribosyl)-imidazole-4-carboxamide. Phosphoribosyl-AMP + H2O <=> 5-(5-Phospho-D-ribosylaminoformimino)-1-(5-phosphoribosyl)-imidazole-4-carboxamide (R04037, EC 3.5.4.19). Catalysed by phosphoribosyl-AMP cyclohydrolase / phosphoribosyl-ATP pyrophosphohydrolase: hisIE.
4) 5-(5-Phospho-D-ribosylaminoformimino)-1-(5-phosphoribosyl)-imidazole-4-carboxamide <=> N-(5'-Phospho-D-1'-ribulosylformimino)-5-amino-1-(5''-phospho-D-ribosyl)-4-imidazolecarboxamide (R04640, EC 5.3.1.16). Catalysed by phosphoribosylformimino-5-aminoimidazole carboxamide ribotide isomerase: hisA (AB8B28_05860).
5) N-(5'-Phospho-D-1'-ribulosylformimino)-5-amino-1-(5''-phospho-D-ribosyl)-4-imidazolecarboxamide => D-erythro-1-(Imidazol-4-yl)glycerol 3-phosphate. N-(5'-Phospho-D-1'-ribulosylformimino)-5-amino-1-(5''-phospho-D-ribosyl)-4-imidazolecarboxamide + L-Glutamine <=> D-erythro-1-(Imidazol-4-yl)glycerol 3-phosphate + 1-(5'-Phosphoribosyl)-5-amino-4-imidazolecarboxamide + L-Glutamate (R04558, EC 4.3.2.10). Catalysed by imidazole glycerol-phosphate synthase subunit HisF: hisF (AB8B28_05865); imidazole glycerol-phosphate synthase subunit HisH: hisH (AB8B28_05850).
6) D-erythro-1-(Imidazol-4-yl)glycerol 3-phosphate => 3-(Imidazol-4-yl)-2-oxopropyl phosphate. Reaction R03457.
7) 3-(Imidazol-4-yl)-2-oxopropyl phosphate <=> L-Histidinol phosphate. L-Histidinol phosphate + 2-Oxoglutarate <=> 3-(Imidazol-4-yl)-2-oxopropyl phosphate + L-Glutamate (R03243, EC 2.6.1.9). Catalysed by histidinol-phosphate aminotransferase: hisC (AB8B28_05775).
8) L-Histidinol phosphate => L-Histidinol. L-Histidinol phosphate + H2O <=> L-Histidinol + Orthophosphate (R03013, EC 3.1.3.15). Catalysed by histidinol-phosphatase (PHP family): hisJ (AB8B28_05895), AB8B28_07350.
9) L-Histidinol => L-Histidinal. L-Histidinol + NAD+ <=> L-Histidinal + NADH + H+ (R03012, EC 1.1.1.23). Catalysed by histidinol dehydrogenase: hisD (AB8B28_05760).
10) L-Histidinal => L-Histidine. L-Histidinal + H2O + NAD+ <=> L-Histidine + NADH + H+ (R01163, EC 1.1.1.23). Catalysed by histidinol dehydrogenase: hisD.

The pathway described above: Histidine metabolism - Leptotrichia alba
KEGG pathway lala00340
Class: Metabolism > Amino acid metabolism

[Modules complete in this genome]
  Histidine biosynthesis, PRPP => histidine (M00026)
